MapMan bin: Lipid metabolism > fatty acid biosynthesis > fatty acid desaturation > delta-7/delta-9 fatty acid desaturase (FAD5/ADS)
Species: Capsicum annuum
Database: MapMan bin assignment (PLAZA 5.0)
Identifier: 5.1.7.5
Parent bin: Lipid metabolism > fatty acid biosynthesis > fatty acid desaturation

Genes assigned to this bin (1):
- CAN.G407.81
